GNE
Organism: Homo sapiens
Evidence: text mining, prediction, high-throughput screens or automatic expansion of pathway diagrams; not curated as such by hand
Identifier: Q9Y223
Protein name: Bifunctional UDP-N-acetylglucosamine 2-epimerase/N-acetylmannosamine kinase

Text-mined or predicted regulation:
1. Transcription factors without a cited paper, each regulates transcription of GNE: CTCF, E2F4, EGR1, ETS1, FOS, FOXA1, GATA2, HNF4A, STAT1, TP53 [PAZAR, DoRothEA confidence D]; NFYB [ReMap, DoRothEA confidence D]; SRF [ENCODE-proximal]